One subsystem of EMBL GEMs Thermodesulforhabdus norvegica DSM 9990, a genome-scale metabolic model of Thermodesulforhabdus norvegica DSM 9990: 31 reactions and 14 genes.
The model file names no subsystems; reactions are grouped by the subsystem or pathway that their identifiers have in BiGG, VMH, KEGG or MetaCyc, so a group may be only a fragment of its pathway.

reaction | equation | compartment | EC | gene rule | PMID
Murein D,D-endopeptidase (murein5px4p) (periplasm) | H2O + Two disacharide linked murein units, pentapeptide crosslinked tetrapeptide (A2pm->D-ala) (middle of chain) → Two linked disacharide pentapeptide and tetrapeptide murein units (uncrosslinked, middle of chain) | periplasm | - | WP_093393475.1 | -
Murein D,D-endopeptidase (murein4px4px4p) (periplasm) | H2O + Three disacharide linked murein units (tetrapeptide crosslinked tetrapeptide (A2pm->D-ala) & tetrapeptide corsslinked tetrapeptide (A2pm->D-ala)) (middle of chain) → Three disacharide linked murein units (tetrapeptide crosslinked tetrapeptide (A2pm->D-ala), one uncrosslinked tetrapaptide) (middle of chain) | periplasm | - | WP_093393475.1 | -
Murein lytic transglycosylase (murein4px4p4p) (periplasm) | Three disacharide linked murein units (tetrapeptide crosslinked tetrapeptide (A2pm->D-ala), one uncrosslinked tetrapaptide) (middle of chain) → N-Acetyl-D-glucosamine(anhydrous)N-Acetylmuramyl-tetrapeptide + Two disacharide linked murein units, tetrapeptide corsslinked tetrapeptide (A2pm->D-ala) (middle of chain) | periplasm | - | WP_093394511.1 or WP_093396305.1 or WP_093396399.1 | -
N-Acetyl-D-glucosamine(anhydrous)N-Acetylmuramyl-tetrapeptide amidase (periplasm) | N-Acetyl-D-glucosamine(anhydrous)N-Acetylmuramyl-tetrapeptide + H2O → L-alanine-D-glutamate-meso-2,6-diaminoheptanedioate-D-alanine + N-Acetyl-D-glucosamine(anhydrous)N-Acetylmuramic acid | periplasm | - | WP_093394897.1 | -
Tetrapeptide L,D-carboxypeptidase (periplasm) | L-alanine-D-glutamate-meso-2,6-diaminoheptanedioate-D-alanine + H2O → L-alanine-D-glutamate-meso-2,6-diaminoheptanedioate + D-Alanine | periplasm | - | - | -
Tripeptide (LalaDgluMdap) transport via ABC system (periplasm) | ATP [cytosol] + H2O [cytosol] + L-alanine-D-glutamate-meso-2,6-diaminoheptanedioate [periplasm] → L-alanine-D-glutamate-meso-2,6-diaminoheptanedioate [cytosol] + ADP [cytosol] + H+ [cytosol] + Phosphate [cytosol] | several | - | - | -
UDP-N-acetylmuramate:L-alanyl-gamma-D-glutamyl-meso-diaminopimelate ligase | L-alanine-D-glutamate-meso-2,6-diaminoheptanedioate + ATP + UDP-N-acetylmuramate → ADP + H+ + Phosphate + UDP-N-acetylmuramoyl-L-alanyl-D-gamma-glutamyl-meso-2,6-diaminopimelate | cytosol | - | WP_093394000.1 | -
GlcNAc-anhMurNAc transport in via proton symport (periplasm) | N-Acetyl-D-glucosamine(anhydrous)N-Acetylmuramic acid [periplasm] + H+ [periplasm] → N-Acetyl-D-glucosamine(anhydrous)N-Acetylmuramic acid [cytosol] + H+ [cytosol] | several | - | WP_093394297.1 | -
N-Acetyl-D-glucosamine(anhydrous)N-Acetylmuramyl beta -1,4-N-acetylglucosaminidase | N-Acetyl-D-glucosamine(anhydrous)N-Acetylmuramic acid + H2O → N-Acetyl-D-glucosamine + 1,6-anhydrous-N-Acetylmuramate | cytosol | - | WP_093392637.1 | -
N-acetylglucosamine kinase | N-Acetyl-D-glucosamine + ATP → N-Acetyl-D-glucosamine 6-phosphate + ADP + H+ | cytosol | 2.7.1.59 | - | -
1,6-anhydrous-N-Acetylmuramate kinase | 1,6-anhydrous-N-Acetylmuramate + ATP + H2O → N-acetylmuramate 6-phosphate + ADP + H+ | cytosol | - | - | -
GlcNAc-anhMurNAc tetrapeptide transport in via proton symport (periplasm) | N-Acetyl-D-glucosamine(anhydrous)N-Acetylmuramyl-tetrapeptide [periplasm] + H+ [periplasm] → N-Acetyl-D-glucosamine(anhydrous)N-Acetylmuramyl-tetrapeptide [cytosol] + H+ [cytosol] | several | - | WP_093394297.1 | -
N-Acetyl-D-glucosamine(anhydrous)N-Acetylmuramyl-tetrapeptide amidase | N-Acetyl-D-glucosamine(anhydrous)N-Acetylmuramyl-tetrapeptide + H2O → L-alanine-D-glutamate-meso-2,6-diaminoheptanedioate-D-alanine + N-Acetyl-D-glucosamine(anhydrous)N-Acetylmuramic acid | cytosol | - | WP_093394897.1 | -
Tetrapeptide L,D-carboxypeptidase | L-alanine-D-glutamate-meso-2,6-diaminoheptanedioate-D-alanine + H2O → L-alanine-D-glutamate-meso-2,6-diaminoheptanedioate + D-Alanine | cytosol | - | WP_093394903.1 | -
UDP-N-acetylmuramate:L-alanyl-gamma-D-glutamyl-meso-diaminopimelate-D-alanine ligase | L-alanine-D-glutamate-meso-2,6-diaminoheptanedioate-D-alanine + ATP + UDP-N-acetylmuramate → ADP + H+ + Phosphate + UDP-N-acetylmuramoyl-L-alanyl-D-gamma-glutamyl-meso-2,6-diaminopimelate-D-alanine | cytosol | - | WP_093394000.1 | -
UDP-N-acetylmuramoyl-L-alanyl-D-gamma-glutamyl-meso-2,6-diaminopimelate-D-alanine L,D-carboxypeptidase | H2O + UDP-N-acetylmuramoyl-L-alanyl-D-gamma-glutamyl-meso-2,6-diaminopimelate-D-alanine → D-Alanine + UDP-N-acetylmuramoyl-L-alanyl-D-gamma-glutamyl-meso-2,6-diaminopimelate | cytosol | - | WP_093394903.1 | -
N-Acetyl-D-glucosamine(anhydrous)N-Acetylmuramyl-tetrapeptide L,D-carboxypeptidase | N-Acetyl-D-glucosamine(anhydrous)N-Acetylmuramyl-tetrapeptide + H2O → D-Alanine + N-Acetyl-D-glucosamine(anhydrous)N-Acetylmuramyl-tripeptide | cytosol | - | WP_093394903.1 | -
N-Acetyl-D-glucosamine(anhydrous)N-Acetylmuramyl-tripeptide amidase | N-Acetyl-D-glucosamine(anhydrous)N-Acetylmuramyl-tripeptide + H2O → L-alanine-D-glutamate-meso-2,6-diaminoheptanedioate + N-Acetyl-D-glucosamine(anhydrous)N-Acetylmuramic acid | cytosol | - | WP_093394897.1 | -
N-Acetyl-D-glucosamine(anhydrous)N-Acetylmuramyl-tripeptide beta -1,4-N-acetylglucosaminidase | N-Acetyl-D-glucosamine(anhydrous)N-Acetylmuramyl-tripeptide + H2O → N-Acetyl-D-glucosamine + 1,6-anhydrous-N-Acetylmuramyl-tripeptide | cytosol | - | WP_093392637.1 | -
Anhydrous-N-Acetylmuramyl-tripeptide amidase | 1,6-anhydrous-N-Acetylmuramyl-tripeptide + H2O → L-alanine-D-glutamate-meso-2,6-diaminoheptanedioate + 1,6-anhydrous-N-Acetylmuramate | cytosol | - | WP_093394897.1 | -
N-Acetyl-D-glucosamine(anhydrous)N-Acetylmuramyl-tetrapeptide beta -1,4-N-acetylglucosaminidase | N-Acetyl-D-glucosamine(anhydrous)N-Acetylmuramyl-tetrapeptide + H2O → N-Acetyl-D-glucosamine + 1,6-anhydrous-N-Acetylmuramyl-tetrapeptide | cytosol | - | WP_093392637.1 | -
Anhydrous-N-Acetylmuramyl-tetrapeptide amidase | 1,6-anhydrous-N-Acetylmuramyl-tetrapeptide + H2O → L-alanine-D-glutamate-meso-2,6-diaminoheptanedioate-D-alanine + 1,6-anhydrous-N-Acetylmuramate | cytosol | - | WP_093394897.1 | -
Anhydrous-N-Acetylmuramyl-tetrapeptide L,D-carboxypeptidase | 1,6-anhydrous-N-Acetylmuramyl-tetrapeptide + H2O → D-Alanine + 1,6-anhydrous-N-Acetylmuramyl-tripeptide | cytosol | - | WP_093394903.1 | -
Murein D,D-endopeptidase (murein4px4p) (periplasm) | H2O + Two disacharide linked murein units, tetrapeptide corsslinked tetrapeptide (A2pm->D-ala) (middle of chain) → Two linked disacharide tetrapeptide murein units (uncrosslinked, middle of chain) | periplasm | - | WP_093393475.1 | -
Murein lytic transglycosylase (murein4p4p) (periplasm) | Two linked disacharide tetrapeptide murein units (uncrosslinked, middle of chain) → 2 N-Acetyl-D-glucosamine(anhydrous)N-Acetylmuramyl-tetrapeptide | periplasm | - | WP_093394511.1 or WP_093396305.1 or WP_093396399.1 | -
Murein L,D-endopeptidase (murein3px3p) (periplasm) | H2O + Two disacharide linked murein units, tripeptide crosslinked tripeptide (A2pm->A2pm) (middle of chain) → Two linked disacharide tripeptide murein units (uncrosslinked, middle of chain) | periplasm | - | WP_093392471.1 or WP_093394252.1 or WP_093394832.1 or WP_093395100.1 or WP_093396115.1 | -
Murein lytic transglycosylase (murein3p3p) (periplasm) | Two linked disacharide tripeptide murein units (uncrosslinked, middle of chain) → 2 N-Acetyl-D-glucosamine(anhydrous)N-Acetylmuramyl-tripeptide | periplasm | - | WP_093394511.1 or WP_093396305.1 or WP_093396399.1 | -
N-Acetyl-D-glucosamine(anhydrous)N-Acetylmuramyl-tripeptide amidase (periplasm) | N-Acetyl-D-glucosamine(anhydrous)N-Acetylmuramyl-tripeptide + H2O → L-alanine-D-glutamate-meso-2,6-diaminoheptanedioate + N-Acetyl-D-glucosamine(anhydrous)N-Acetylmuramic acid | periplasm | - | WP_093394897.1 | -
GlcNAc-anhMurNAc tripeptide transport in via proton symport (periplasm) | N-Acetyl-D-glucosamine(anhydrous)N-Acetylmuramyl-tripeptide [periplasm] + H+ [periplasm] → N-Acetyl-D-glucosamine(anhydrous)N-Acetylmuramyl-tripeptide [cytosol] + H+ [cytosol] | several | - | WP_093394297.1 | -
Murein L,D-endopeptidase (murein5px3p) (periplasm) | H2O + Two disacharide linked murein units, pentapeptide corsslinked tripeptide (A2pm->A2pm) (middle of chain) → Two linked disacharide pentapeptide and tripeptide murein units (uncrosslinked, middle of chain) | periplasm | - | WP_093392471.1 or WP_093394252.1 or WP_093394832.1 or WP_093395100.1 or WP_093396115.1 | -
Murein lytic transglycosylase (murein4p3p) (periplasm) | Two linked disacharide tetrapeptide and tripeptide murein units (uncrosslinked, middle of chain) → N-Acetyl-D-glucosamine(anhydrous)N-Acetylmuramyl-tripeptide + N-Acetyl-D-glucosamine(anhydrous)N-Acetylmuramyl-tetrapeptide | periplasm | - | WP_093394511.1 or WP_093396305.1 or WP_093396399.1 | -

Genes: WP_093394903.1, WP_093394897.1, WP_093392637.1, WP_093394297.1, WP_093393475.1, WP_093392471.1, WP_093394252.1, WP_093394832.1, WP_093395100.1, WP_093396115.1, WP_093394511.1, WP_093396305.1, WP_093396399.1, WP_093394000.1

Subsystem: Murein Recycling